A KEGG organism pathway
Organism: Tepidimonas taiwanensis (Prokaryotes > Bacteria > Betaproteobacteria > Tepidimonas)
Derived from the reference map by orthology, which does not show that the pathway is active here.

[Reaction sequence 1]
(1) D-Fructose 6-phosphate + D-Glyceraldehyde 3-phosphate <=> D-Erythrose 4-phosphate + D-Xylulose 5-phosphate (R01067, EC 2.2.1.1). Catalysed by transketolase: tkt (LCC91_02620).
(2) D-Erythrose 4-phosphate + D-Fructose 6-phosphate <=> Sedoheptulose 7-phosphate + D-Glyceraldehyde 3-phosphate. Sedoheptulose 7-phosphate + D-Glyceraldehyde 3-phosphate <=> D-Erythrose 4-phosphate + D-Fructose 6-phosphate (R08575, EC 2.2.1.2). Catalysed by transaldolase: tal (LCC91_06990).
(3) Sedoheptulose 7-phosphate + D-Glyceraldehyde 3-phosphate <=> D-Ribose 5-phosphate + D-Xylulose 5-phosphate (R01641, EC 2.2.1.1). Catalysed by transketolase: tkt.
(4) D-Xylulose 5-phosphate <=> D-Ribulose 5-phosphate. D-Ribulose 5-phosphate <=> D-Xylulose 5-phosphate (R01529, EC 5.1.3.1). Catalysed by ribulose-phosphate 3-epimerase: rpe (LCC91_11375).
(5) D-Ribulose 5-phosphate <=> D-Ribose 5-phosphate. D-Ribose 5-phosphate <=> D-Ribulose 5-phosphate (R01056, EC 5.3.1.6). Catalysed by ribose 5-phosphate isomerase A: rpiA (LCC91_04895).

[Reaction sequence 2]
(1) beta-D-Glucose 6-phosphate => D-Glucono-1,5-lactone 6-phosphate. beta-D-Glucose 6-phosphate + NADP+ <=> D-Glucono-1,5-lactone 6-phosphate + NADPH + H+ (R02736, EC 1.1.1.363, 1.1.1.49). Catalysed by glucose-6-phosphate 1-dehydrogenase: zwf (LCC91_12840).
(2) D-Glucono-1,5-lactone 6-phosphate => 6-Phospho-D-gluconate. D-Glucono-1,5-lactone 6-phosphate + H2O <=> 6-Phospho-D-gluconate (R02035, EC 3.1.1.31). Catalysed by 6-phosphogluconolactonase: pgl (LCC91_12835).
(3) 6-Phospho-D-gluconate => 2-Dehydro-3-deoxy-6-phospho-D-gluconate. 6-Phospho-D-gluconate <=> 2-Dehydro-3-deoxy-6-phospho-D-gluconate + H2O (R02036, EC 4.2.1.12). Catalysed by phosphogluconate dehydratase: edd (LCC91_12830).
(4) 2-Dehydro-3-deoxy-6-phospho-D-gluconate <=> D-Glyceraldehyde 3-phosphate + Pyruvate (R05605, EC 4.1.2.14). Catalysed by 2-dehydro-3-deoxyphosphogluconate aldolase / (4S)-4-hydroxy-2-oxoglutarate aldolase: eda (LCC91_12825).

[Reaction sequence 3 (genes listed for only part of it)]
(1) beta-D-Glucose 6-phosphate => D-Glucono-1,5-lactone 6-phosphate. Reaction R02736 (zwf), as in step 1 of reaction sequence 2. Alternatively: beta-D-Glucose 6-phosphate + NAD+ <=> D-Glucono-1,5-lactone 6-phosphate + NADH + H+ (R10907, EC 1.1.1.363). Catalysed by glucose-6-phosphate 1-dehydrogenase: zwf.
(2) D-Glucono-1,5-lactone 6-phosphate => 6-Phospho-D-gluconate. Reaction R02035 (pgl), as in step 2 of reaction sequence 2.
(3) 6-Phospho-D-gluconate => D-Ribulose 5-phosphate. Reaction R01528 or R10221. No gene is listed for this step.
(4) D-Ribulose 5-phosphate <=> D-Xylulose 5-phosphate. Reaction R01529 (rpe), as in step 4 of reaction sequence 1.
(5) From the product of step 3: D-Ribulose 5-phosphate <=> D-Ribose 5-phosphate. Reaction R01056 (rpiA), as in step 5 of reaction sequence 1.
(6) D-Ribose 5-phosphate + D-Xylulose 5-phosphate <=> Sedoheptulose 7-phosphate + D-Glyceraldehyde 3-phosphate. Reaction R01641 (tkt), as in step 3 of reaction sequence 1.
(7) Sedoheptulose 7-phosphate + D-Glyceraldehyde 3-phosphate <=> D-Erythrose 4-phosphate + D-Fructose 6-phosphate. Reaction R08575 (tal), as in step 2 of reaction sequence 1.
(8) D-Erythrose 4-phosphate + D-Xylulose 5-phosphate <=> D-Fructose 6-phosphate + D-Glyceraldehyde 3-phosphate. Reaction R01067 (tkt), as in step 1 of reaction sequence 1.
(9) D-Fructose 6-phosphate <=> alpha-D-Glucose 6-phosphate. alpha-D-Glucose 6-phosphate <=> D-Fructose 6-phosphate (R13199, EC 5.3.1.9). Catalysed by glucose-6-phosphate isomerase: pgi (LCC91_12820).
(10) alpha-D-Glucose 6-phosphate <=> beta-D-Glucose 6-phosphate (R02739, EC 5.3.1.9). Catalysed by glucose-6-phosphate isomerase: pgi.

[Reaction sequence 4 (genes listed for only part of it)]
(1) D-Ribulose 5-phosphate + Formaldehyde <=> D-arabino-Hex-3-ulose 6-phosphate. Reaction R05338. No gene is listed for this step.
(2) D-arabino-Hex-3-ulose 6-phosphate <=> D-Fructose 6-phosphate. Reaction R05339. No gene is listed for this step.
(3) D-Fructose 6-phosphate => D-Fructose 1,6-bisphosphate. ATP + D-Fructose 6-phosphate <=> ADP + D-Fructose 1,6-bisphosphate (R00756, EC 2.7.1.11). Catalysed by ATP-dependent phosphofructokinase / diphosphate-dependent phosphofructokinase: LCC91_11635.
(4) D-Fructose 1,6-bisphosphate <=> D-Glyceraldehyde 3-phosphate. D-Fructose 1,6-bisphosphate <=> Glycerone phosphate + D-Glyceraldehyde 3-phosphate (R01068, EC 4.1.2.13). Catalysed by fructose-bisphosphate aldolase, class II: fba (LCC91_02640), fba (LCC91_12070).

[Further reactions]
- D-Ribose 5-phosphate <=> 5-Phospho-alpha-D-ribose 1-diphosphate. ATP + D-Ribose 5-phosphate <=> AMP + 5-Phospho-alpha-D-ribose 1-diphosphate (R01049, EC 2.7.6.1). Catalysed by ribose-phosphate pyrophosphokinase: LCC91_01555, LCC91_01670.
- D-Glyceraldehyde => D-Glycerate. D-Glyceraldehyde + H2O + Oxidized ferredoxin <=> D-Glycerate + H+ + Reduced ferredoxin (R08571, EC 1.2.7.5). Catalysed by aldehyde:ferredoxin oxidoreductase: LCC91_02765.
- D-Fructose 6-phosphate <=> D-Fructose 1,6-bisphosphate. Diphosphate + D-Fructose 6-phosphate <=> Orthophosphate + D-Fructose 1,6-bisphosphate (R00764, EC 2.7.1.90). Catalysed by ATP-dependent phosphofructokinase / diphosphate-dependent phosphofructokinase: LCC91_11635.
- D-Fructose 1,6-bisphosphate => D-Fructose 6-phosphate. D-Fructose 1,6-bisphosphate + H2O <=> D-Fructose 6-phosphate + Orthophosphate (R00762, EC 3.1.3.11). Catalysed by fructose-1,6-bisphosphatase I / sedoheptulose-1,7-bisphosphatase: LCC91_02610; fructose-1,6-bisphosphatase I: LCC91_06695.
- alpha-D-Glucose 6-phosphate <=> beta-D-Fructose 6-phosphate (R02740, EC 5.3.1.9). Catalysed by glucose-6-phosphate isomerase: pgi.
- D-Gluconic acid <=> 2-Keto-D-gluconic acid. D-Gluconic acid + NADP+ <=> 2-Keto-D-gluconic acid + NADPH + H+ (R01739, EC 1.1.1.215). Catalysed by glyoxylate/hydroxypyruvate/2-ketogluconate reductase: LCC91_03085.
- D-Glycerate => 2-Phospho-D-glycerate. D-Glycerate + ATP <=> 2-Phospho-D-glycerate + ADP (R08572, EC 2.7.1.165). Catalysed by glycerate 2-kinase: LCC91_01835.
- alpha-D-Ribose 1-phosphate <=> D-Ribose 5-phosphate (R01057, EC 5.4.2.2, 5.4.2.7). Catalysed by phosphopentomutase: LCC91_09495; phosphomannomutase / phosphoglucomutase: LCC91_07100.
- 2-Deoxy-D-ribose 1-phosphate <=> 2-Deoxy-D-ribose 5-phosphate (R02749, EC 5.4.2.7). Catalysed by phosphopentomutase: LCC91_09495.
- 2-Deoxy-D-ribose 5-phosphate <=> D-Glyceraldehyde 3-phosphate. 2-Deoxy-D-ribose 5-phosphate <=> D-Glyceraldehyde 3-phosphate + Acetaldehyde (R01066, EC 4.1.2.4). Catalysed by deoxyribose-phosphate aldolase: deoC (LCC91_09485).

This pathway is Pentose phosphate pathway - Tepidimonas taiwanensis.
KEGG pathway ttw00030
Class: Metabolism > Carbohydrate metabolism

[Modules complete in this genome]
- PRPP biosynthesis, ribose-5P => PRPP (M00005)
- Pentose phosphate pathway, non-oxidative phase, fructose-6P => ribose-5P (M00007)
- Entner-Doudoroff pathway, glucose-6P => glyceraldehyde-3P + pyruvate (M00008)
